N(7)-methylguanine-tRNA biosynthesis in Tanticharoenia sakaeratensis NBRC 103193

Class: tRNA modification. Proteins placed by automatic annotation (unreviewed entries).

Member: tRNA (guanine(46)-N(7))-methyltransferase (EC 2.1.1.33). Genes: trmB (Tasa_028_064, A0A0D6MLY8)
  guanosine(46) in tRNA + S-adenosyl-L-methionine = N(7)-methylguanosine(46) in tRNA + S-adenosyl-L-homocysteine [RHEA:42708]
